Alanine and aspartate metabolism in Enterococcus massiliensis DSM 100308
Subsystem of AGORA2 Enterococcus massiliensis DSM 100308, a genome-scale metabolic model of Enterococcus massiliensis DSM 100308, version 2.01. It holds 9 reactions and 12 genes.

1. Alanine dehydrogenase (EC 1.4.1.1)
   L-alanine + H2O + NAD+ <=> H+ + NADH + Ammonium + Pyruvate  (cytosol)
   Genes: BN1875_RS06535

2. Alanine Racemase, EC 5.1.1.1
   L-alanine <=> D-alanine  (cytosol)
   Genes: BN1875_RS08560 or BN1875_RS00855

3. D-alanine--D-alanine ligase (EC 6.3.2.4)
   2 D-alanine + ATP => ADP + D-Alanyl-D-alanine + H+ + phosphate  (cytosol)
   Genes: BN1875_RS08580 or BN1875_RS08895 or BN1875_RS03535

4. aspartase racemase, EC 5.1.1.13
   D-aspartate <=> L-aspartate  (cytosol)
   Genes: BN1875_RS00855

5. Argininosuccinate Synthase, EC 6.3.4.5
   L-aspartate + ATP + L-citrulline => AMP + N(omega)-(L-Arginino)succinate + H+ + Diphosphate  (cytosol)
   Genes: BN1875_RS01900

6. Argininosuccinate Lyase, EC 4.3.2.1
   N(omega)-(L-Arginino)succinate <=> L-arginine + Fumarate  (cytosol)
   Genes: BN1875_RS01895

7. Asparagine Synthase (Glutamine-Hydrolysing), EC 6.3.5.4
   L-aspartate + ATP + L-glutamine + H2O => AMP + L-asparagine + L-glutamate + H+ + Diphosphate  (cytosol)
   Genes: BN1875_RS06575

8. L-Asparagine Amidohydrolase / Cyanoamino Acid Metabolism / Nitrogen Metabolism Ec:3.5.1.1 Ec:3.5.1.38
   L-asparagine + H2O => L-aspartate + Ammonium  (cytosol)
   Genes: BN1875_RS09860

9. Aspartate Transaminase, EC 2.6.1.1
   2-Oxoglutarate + L-aspartate <=> L-glutamate + Oxaloacetate  (cytosol)
   Genes: BN1875_RS02625 or BN1875_RS11555